Phyllosticta capitalensis CBS 123374 v1.0 (Pcapi1)

Carbohydrate-active enzymes of this genome, by CAZy family (JGI protein ids).
Taxonomy ID: 121624
Lineage: cellular organisms; Eukaryota; Opisthokonta; Fungi; Dikarya; Ascomycota; saccharomyceta; Pezizomycotina; leotiomyceta; dothideomyceta; Dothideomycetes; Dothideomycetes incertae sedis; Botryosphaeriales; Phyllostictaceae; Phyllosticta
PMID: 39244012
Glycoside Hydrolases (GH) in 184 proteins; GlycosylTransferases (GT) in 83 proteins; Polysaccharide Lyases (PL) in 8 proteins; Carbohydrate Esterases (CE) in 18 proteins; Auxiliary Activitys (AA) in 59 proteins; Carbohydrate-Binding Modules (CBM) in 26 proteins

GH1
  268096
  513360
  532121
  557266
GH2
  490171
  483061
GH2+GH152
  415057
GH3
  410896
  500895
  554433
  209961
  503126
  486846
  9175
  69723
  263121
  492819
  64784
  411683
  273690
  406693
  207181
GH5
  501243
  42131
  501576
  7426
  29454
  330035
  184619
  342979
  248311
  281213
  235684
GH6
  513965
GH7
  439924
GH10
  491253
GH12
  159718
  188476
  46439
GH13
  511772
  415759
GH13+GH133
  408273
GH15
  261064
GH15+CBM20
  414604
GH16
  546233
  503212
  400335
  307321
  408871
  517110
  539735
  387139
  411180
  417207
  466028
  421930
  42076
  330480
  411315
  513738
  65946
  308
GH17
  333595
  482111
  483095
  409137
  132219
  514561
  172653
GH18
  474926
  406576
  505218
  480894
  511602
GH18+CBM18
  312249
GH20
  420165
  544870
GH27
  504167
GH28
  300406
  354912
  525185
  95078
  106834
  503676
  509020
GH29
  288237
GH31
  166747
  532840
  350454
  504560
  510069
  242380
  508957
GH32
  493281
  449179
GH35
  453840
  187262
GH36
  481445
GH37
  518666
  308370
GH38
  447751
GH43
  434156
  526167
  53454
  100471
  306989
  81340
  418823
  29482
GH43+CBM35
  471057
GH43+CBM91
  493063
GH45
  214427
  415858
GH47
  105236
  518328
  232582
  130456
  145219
  189519
  54919
  10255
  122843
GH51
  159523
  41636
GH53
  213001
  510925
GH55
  354875
  124745
  287391
GH63
  235402
GH64
  504561
GH71
  547427
  415854
  500379
GH72
  264056
  485793
  490040
GH72+CBM43
  129292
GH76
  98884
  461646
  412745
  199147
  194792
GH78
  549478
  556383
  531988
GH79
  544880
  142757
  420358
  191286
GH81
  199784
GH89
  97470
GH92
  277853
  290223
  533614
  72752
  485644
  204519
GH93
  215218
  19778
GH105
  312897
  412368
  482691
GH115
  195679
GH125
  510823
  493932
GH128
  63794
  494797
GH131
  15221
  513964
GH132
  313413
GH140
  501077
GH142
  131216
GH154
  411673
GHnc
  510210
  176557
  82393
  515427
  411135
  501075
GT1
  497450
  520864
  55697
  408411
  456792
GT2
  532458
  262567
  109193
  115139
  421948
  483197
  515655
  92578
  251517
  265907
  474797
  501860
  67385
  109349
  336774
GT3
  344557
GT4
  506257
  507777
  452940
  511188
GT8
  500557
  411326
  304523
  410546
GT15
  253797
  301958
  354925
GT20
  469009
  61248
  477105
GT21
  468693
GT22
  421384
  441837
  476051
  472588
GT24
  49740
GT32
  506389
  417628
GT33
  469330
GT34
  507018
  553941
  136275
GT35
  422697
GT39
  330986
  475691
  36559
GT41
  109963
GT48
  507465
GT50
  502408
GT57
  227931
  507742
GT58
  552541
GT59
  497954
GT62
  490345
  443118
  503313
GT66
  496283
GT69
  226933
  403277
GT76
  212169
GT90
  47077
  325339
  471388
  10374
GTnc
  406316
  153855
  136141
  126358
  202883
  416598
  472937
  179008
  186641
  487131
  533676
  525169
  515113
  468701
PL1
  145579
  311233
  421170
PL3
  532848
  414630
  200261
PL4
  492149
  435028
CE1
  417609
  466601
CE5
  554271
  554505
  554368
  199471
  556342
CE8
  412796
  268091
  106724
CE9
  25341
  429804
CE12
  171608
  232241
CE16
  161936
  409663
  253413
AA1
  200326
  410454
  502128
  411590
  509049
  416632
  505606
  409984
  416710
  22527
  354476
  504348
  271224
  553447
AA2
  504135
  450721
  514977
  412710
AA3
  405475
  540470
  325409
  477959
  500770
  478300
  63299
  312517
  21735
  92672
  269328
  415288
  414345
  415907
  482970
AA4
  499366
AA5
  467432
  464103
AA6
  542242
AA7
  461488
AA8+AA3
  47404
  345368
AA9
  544685
  236725
  502630
  293597
  42172
  249489
  159723
  407254
AA9+CBM1
  171440
AA11
  287457
  344480
  173960
  37167
AA16
  24128
CBM18+CBM18
  515124
  23522
CBM18+CBM18+AA1
  488205
CBM18+CBM18+AA7
  300183
CBM18+CBM18+CBM18
  112846
CBM18+CBM18+CBM18+AA5
  317905
CBM18+CBM18+CBM18+CBM18+CBM18+CBM18+CBM18+CBM18+CBM18+CBM18+CBM18+CBM18+CBM18+CBM18+CBM18
  545824
CBM18+CE4+CBM18+CBM18+CBM18
  508691
CBM18+GH16
  187680
CBM21
  230690
CBM48
  511527
CBM48+GH13
  506863
CBM50
  422001
CBM50+CBM50+CBM50
  403578
CBM52
  515322
  481715
CBM63
  414874
  455479
  507673
CBMnc
  461452